Carbohydrate-active enzymes of one genome, by CAZy family (locus or protein name [GenBank protein]).
Glycoside Hydrolases (GH) in 20 proteins; GlycosylTransferases (GT) in 37 proteins; Polysaccharide Lyases (PL) in 2 proteins; Carbohydrate Esterases (CE) in 3 proteins; Carbohydrate-Binding Modules (CBM) in 9 proteins

GH1
  NCTC13949_00851 (Bglh_1) [VEJ12633.1]
  NCTC13949_01149 (Bglh_2) [VEJ12904.1]
GH2
  NCTC13949_00758 (UidA) [VEJ12542.1]
GH3
  NCTC13949_00765 (Nag3) [VEJ12549.1]
GH13
  NCTC13949_00768 [VEJ12552.1]
  NCTC13949_00250 (TreA) [VEJ12075.1]
  NCTC13949_01861 (DexB) [VEJ13605.1]
GH23
  NCTC13949_01118 [VEJ12874.1]
GH25
  NCTC13949_00816 [VEJ12598.1]
GH32
  NCTC13949_01668 (ScrB) [VEJ13413.1]
GH33
  NCTC13949_01869 (Nana_2) [VEJ13613.1]
GH73
  NCTC13949_01849 [VEJ13593.1]
  NCTC13949_00147 (Lytg_1) [VEJ11979.1]
GH73+CBM50
  NCTC13949_00692 (Lytg_2) [VEJ12477.1]
GH77
  NCTC13949_01441 (MalQ) [VEJ13187.1]
GH88
  NCTC13949_01840 (UgL) [VEJ13584.1]
GHnc
  NCTC13949_02050 (IsaA) [VEJ13791.1]
GT1
  NCTC13949_01220 (fragment) [VEJ12971.1]
  NCTC13949_01219 (fragment) [VEJ12970.1]
  NCTC13949_00732 [VEJ12516.1]
GT2
  NCTC13949_01478 (YfdH) [VEJ13224.1]
  NCTC13949_01215 (Hyad_1) [VEJ12966.1]
  NCTC13949_00494 (Kfoc_1) [VEJ12284.1]
  NCTC13949_01456 (Hyad_2) [VEJ13202.1]
  NCTC13949_01425 (SpsA) [VEJ13171.1]
  NCTC13949_01414 [VEJ13160.1]
  NCTC13949_01424 (ArnC) [VEJ13170.1]
  NCTC13949_01536 (IcaA) [VEJ13282.1]
  NCTC13949_01418 [VEJ13164.1]
  NCTC13949_01417 [VEJ13163.1]
  NCTC13949_01216 (Kfoc_2) [VEJ12967.1]
GT4
  NCTC13949_00770 (MgtA) [VEJ12554.1]
  NCTC13949_01449 (TagE) [VEJ13195.1]
  NCTC13949_01426 [VEJ13172.1]
  NCTC13949_00769 [VEJ12553.1]
  NCTC13949_01413 (PimB) [VEJ13159.1]
GT5
  NCTC13949_00918 (GlgA) [VEJ12696.1]
GT8
  NCTC13949_00873 (RfaJ) [VEJ12654.1]
  NCTC13949_01458 (Gspa_2) [VEJ13204.1]
  NCTC13949_01448 [VEJ13194.1]
  NCTC13949_01459 (Gspa_3) [VEJ13205.1]
  NCTC13949_01457 (Gspa_1) [VEJ13203.1]
GT28
  NCTC13949_00557 (MurG) [VEJ12346.1]
GT32
  NCTC13949_01217 [VEJ12968.1]
GT35
  NCTC13949_01440 (MalP) [VEJ13186.1]
GT51
  NCTC13949_00217 (Pona_1) [VEJ12043.1]
  NCTC13949_01969 (Pona_2) [VEJ13711.1]
  NCTC13949_00362 (Pbp1A) [VEJ12169.1]
GT100
  NCTC13949_01214 [VEJ12965.1]
GT101
  NCTC13949_01455 [VEJ13201.1]
GT113
  NCTC13949_01460 [VEJ13206.1]
GT119
  NCTC13949_00821 (FtsW) [VEJ12603.1]
  NCTC13949_00636 (RodA) [VEJ12421.1]
GT125
  NCTC13949_01218 [VEJ12969.1]
PL12
  NCTC13949_01836 [VEJ13580.1]
CE4
  NCTC13949_00886 (XynD) [VEJ12666.1]
CE7
  NCTC13949_00073 (CaH) [VEJ11926.1]
CE9
  NCTC13949_00329 (NagA) [VEJ12137.1]
CBM41+CBM41+CBM48+GH13
  NCTC13949_01265 (AmyX) [VEJ13016.1]
CBM41+CBM48+GH13
  NCTC13949_00914 (PulA) [VEJ12692.1]
CBM48+GH13
  NCTC13949_00915 (GlgB) [VEJ12693.1]
CBM50
  NCTC13949_00064 [VEJ11917.1]
  NCTC13949_02051 (CwlS) [VEJ13792.1]
CBM70+PL8
  NCTC13949_01247 (HylB) [VEJ12998.1]

This is Streptococcus agalactiae NCTC13949.